Glycerolipid metabolism in Roseicitreum antarcticum CGMCC 1 8894
Subsystem of EMBL GEMs Roseicitreum antarcticum CGMCC 1 8894, a genome-scale metabolic model of Roseicitreum antarcticum CGMCC 1 8894. It holds 3 reactions and 6 genes.
The model file names no subsystems; reactions are grouped by the subsystem or pathway that their identifiers have in BiGG, VMH, KEGG or MetaCyc, so a group may be only a fragment of its pathway.

reaction | equation | compartment | EC | gene rule | PMID
ALCD19y: Alcohol dehydrogenase  glycerol  NADP | D-Glyceraldehyde + H+ + NADPH → Glycerol + NADP+ | cytosol | 1.1.1.72 | WP_092885452.1 | -
DHAK: Dihydroxyacetone kinase | ATP + Dihydroxyacetone → ADP + Dihydroxyacetone phosphate + H+ | cytosol | 2.7.1.29 | WP_092884501.1 or WP_092886341.1 | -
GLYALDDr: D-Glyceraldehyde dehydrogenase | D-Glyceraldehyde + H2O + NAD+ → (R)-Glycerate + 2 H+ + NADH | cytosol | 1.2.1.3 | WP_092888611.1 or WP_092889211.1 or WP_092892303.1 | -